Regulon: Traes_1AL_A1EA76E83 targets
Species: Triticum aestivum
Database: PlantRegMap

Genes with the motif in their promoter (1135):
EPlTAEG00000000111 EPlTAEG00000000474 EPlTAEG00000000909 EPlTAEG00000001017 EPlTAEG00000001100 EPlTAEG00000001223 EPlTAEG00000001248 EPlTAEG00000001730 EPlTAEG00000001832 EPlTAEG00000001849 EPlTAEG00000001978 EPlTAEG00000001996 EPlTAEG00000002172 EPlTAEG00000002382 EPlTAEG00000002708 EPlTAEG00000002999 EPlTAEG00000003082 EPlTAEG00000003118 EPlTAEG00000003200 EPlTAEG00000003244 EPlTAEG00000003334 EPlTAEG00000003361 EPlTAEG00000003500 EPlTAEG00000003650 EPlTAEG00000003744
EPlTAEG00000003936 EPlTAEG00000004118 EPlTAEG00000004144 EPlTAEG00000004194 EPlTAEG00000004346 EPlTAEG00000004517 EPlTAEG00000004578 EPlTAEG00000004604 EPlTAEG00000004780 EPlTAEG00000004986 EPlTAEG00000005088 EPlTAEG00000005270 EPlTAEG00000005619 EPlTAEG00000006374 EPlTAEG00000006650 EPlTAEG00000006941 EPlTAEG00000007091 EPlTAEG00000007446 EPlTAEG00000007705 EPlTAEG00000007916 EPlTAEG00000008061 EPlTAEG00000008126 EPlTAEG00000008142 EPlTAEG00000008230 EPlTAEG00000008305
EPlTAEG00000008592 EPlTAEG00000008662 EPlTAEG00000008674 EPlTAEG00000008742 EPlTAEG00000009079 EPlTAEG00000009239 EPlTAEG00000009327 EPlTAEG00000009382 EPlTAEG00000009489 EPlTAEG00000009523 EPlTAEG00000009623 EPlTAEG00000009654 EPlTAEG00000009671 EPlTAEG00000010053 EPlTAEG00000010110 EPlTAEG00000010160 EPlTAEG00000010170 TRAES3BF001500010CFD_g TRAES3BF003100050CFD_g TRAES3BF003200070CFD_g TRAES3BF003500010CFD_TG TRAES3BF003800040CFD_g TRAES3BF005300040CFD_g TRAES3BF005600020CFD_ncg TRAES3BF007300300CFD_g
TRAES3BF007400110CFD_g TRAES3BF010200090CFD_g TRAES3BF010200130CFD_g TRAES3BF010400370CFD_g TRAES3BF012000020CFD_g TRAES3BF012100030CFD_g TRAES3BF012600140CFD_g TRAES3BF012800010CFD_g TRAES3BF012800030CFD_g TRAES3BF014100040CFD_g TRAES3BF016200130CFD_g TRAES3BF018800040CFD_g TRAES3BF019000200CFD_g TRAES3BF019300180CFD_g TRAES3BF020200070CFD_g TRAES3BF021500020CFD_g TRAES3BF024100010CFD_g TRAES3BF024100020CFD_g TRAES3BF024300220CFD_g TRAES3BF024600020CFD_g TRAES3BF024600050CFD_g TRAES3BF026200050CFD_g TRAES3BF026200130CFD_g TRAES3BF026500010CFD_g TRAES3BF027500020CFD_g
TRAES3BF027700020CFD_g TRAES3BF028700100CFD_g TRAES3BF029100020CFD_g TRAES3BF029300040CFD_g TRAES3BF029700030CFD_g TRAES3BF035900080CFD_g TRAES3BF035900210CFD_g TRAES3BF036800020CFD_g TRAES3BF037800050CFD_g TRAES3BF039300050CFD_NCG TRAES3BF039400010CFD_g TRAES3BF040100020CFD_g TRAES3BF041300110CFD_g TRAES3BF042500010CFD_g TRAES3BF042800100CFD_g TRAES3BF043500030CFD_g TRAES3BF043500040CFD_g TRAES3BF043600050CFD_g TRAES3BF043700020CFD_g TRAES3BF044000030CFD_g TRAES3BF044200020CFD_g TRAES3BF044200260CFD_g TRAES3BF045500290CFD_g TRAES3BF045600080CFD_g TRAES3BF046300210CFD_g
TRAES3BF047400040CFD_g TRAES3BF047800010CFD_g TRAES3BF048200050CFD_g TRAES3BF048200060CFD_g TRAES3BF049800100CFD_g TRAES3BF050800270CFD_g TRAES3BF050900020CFD_g TRAES3BF051000010CFD_g TRAES3BF052500010CFD_g TRAES3BF052700030CFD_g TRAES3BF053100060CFD_g TRAES3BF053800030CFD_g TRAES3BF054400090CFD_g TRAES3BF056800050CFD_g TRAES3BF057900070CFD_g TRAES3BF059400030CFD_g TRAES3BF060400160CFD_g TRAES3BF060500010CFD_TG TRAES3BF060600150CFD_g TRAES3BF061800020CFD_g TRAES3BF066100010CFD_g TRAES3BF066100110CFD_g TRAES3BF067200020CFD_g TRAES3BF067800200CFD_g TRAES3BF074000030CFD_g
TRAES3BF074300050CFD_g TRAES3BF074400010CFD_g TRAES3BF074700010CFD_g TRAES3BF075200030CFD_g TRAES3BF075600010CFD_g TRAES3BF075800100CFD_g TRAES3BF075800110CFD_g TRAES3BF076000010CFD_g TRAES3BF076000020CFD_g TRAES3BF076800010CFD_g TRAES3BF076900020CFD_g TRAES3BF077300040CFD_g TRAES3BF078500430CFD_g TRAES3BF079100070CFD_g TRAES3BF080100150CFD_g TRAES3BF080700020CFD_g TRAES3BF082800190CFD_g TRAES3BF083200010CFD_g TRAES3BF086500040CFD_g TRAES3BF087200020CFD_g TRAES3BF089000230CFD_g TRAES3BF089000240CFD_g TRAES3BF089200070CFD_g TRAES3BF089300040CFD_g TRAES3BF092000050CFD_g
TRAES3BF092600030CFD_g TRAES3BF093200160CFD_g TRAES3BF093200240CFD_g TRAES3BF093600100CFD_g TRAES3BF093600140CFD_g TRAES3BF097900010CFD_g TRAES3BF099200050CFD_g TRAES3BF099900020CFD_g TRAES3BF104400050CFD_TG TRAES3BF104600070CFD_g TRAES3BF105700020CFD_g TRAES3BF105800050CFD_g TRAES3BF105800070CFD_g TRAES3BF106900010CFD_g TRAES3BF108300020CFD_g TRAES3BF108700060CFD_g TRAES3BF109100010CFD_g TRAES3BF110400080CFD_g TRAES3BF112000020CFD_g TRAES3BF114300100CFD_g TRAES3BF115600110CFD_TG TRAES3BF116200020CFD_g TRAES3BF116200190CFD_g TRAES3BF116200200CFD_g TRAES3BF116300010CFD_g
TRAES3BF118100060CFD_g TRAES3BF123200020CFD_g TRAES3BF128400010CFD_g TRAES3BF128500070CFD_g TRAES3BF128500080CFD_g TRAES3BF128500120CFD_g TRAES3BF134000010CFD_g TRAES3BF134600010CFD_g TRAES3BF136600030CFD_g TRAES3BF136800030CFD_g TRAES3BF146000010CFD_g TRAES3BF151200030CFD_g TRAES3BF151900080CFD_g TRAES3BF156000040CFD_g TRAES3BF168200020CFD_g TRAES3BF171700040CFD_g TRAES3BF181800020CFD_g TRAES3BF261600010CFD_g TRAES3BF261600020CFD_g TRAES3BF265900020CFD_g TRAES3BF266400050CFD_g TRAES3BF273100010CFD_g TRAES3BF273300090CFD_g TRAES3BF273600010CFD_g TRAES3BF276600020CFD_g
TRAES3BF278300030CFD_g TRAES3BF279600010CFD_g TRAES3BF280200020CFD_g TRAES3BF280200040CFD_g TRAES3BF280300010CFD_g Traes_1AL_0753233FD Traes_1AL_0C24CBB55 Traes_1AL_0D6ADE0A3 Traes_1AL_10C806632 Traes_1AL_1538AC680 Traes_1AL_2A04C495B Traes_1AL_2CAAB9D4A Traes_1AL_3AF581C11 Traes_1AL_3C7BC48C5 Traes_1AL_3CD7517DD Traes_1AL_3DA7CD721 Traes_1AL_5D3EECC71 Traes_1AL_5D6F2EDEF Traes_1AL_7FEC8D7C5 Traes_1AL_8264ECC42 Traes_1AL_A1AAAFE59 Traes_1AL_B3C4E79BC Traes_1AL_B4CB8A79C Traes_1AL_DD8A8BB8B Traes_1AL_EDCDB415C
Traes_1AL_F1970FAAB Traes_1AS_0A17777BA Traes_1AS_3610062CB Traes_1AS_536E18ACD Traes_1AS_C2D84E4F8 Traes_1AS_CED16EE7A Traes_1AS_CED16EE7A1 Traes_1AS_E0769FDD0 Traes_1BL_05EB7AD97 Traes_1BL_0E23FAB50 Traes_1BL_2006C6D1E Traes_1BL_44E6E1416 Traes_1BL_508896426 Traes_1BL_5AD7A51E2 Traes_1BL_613359434 Traes_1BL_6571C9DFE Traes_1BL_6F4AB886C Traes_1BL_80A1C84CE Traes_1BL_880809A451 Traes_1BL_9ABA43727 Traes_1BL_A00341CE6 Traes_1BL_A0644DA53 Traes_1BL_A54F3943B Traes_1BL_ACC9DDA86 Traes_1BL_D05C467A6
Traes_1BL_D52E054AF Traes_1BL_D646A187D Traes_1BL_F1066854B Traes_1BS_0032D1960 Traes_1BS_0904DDDB6 Traes_1BS_2B0797203 Traes_1BS_304571EEC Traes_1BS_34551F337 Traes_1BS_416AA448E Traes_1BS_54C67F083 Traes_1BS_6C40DD844 Traes_1BS_89495BC2F Traes_1BS_8B0BE0C6D Traes_1BS_A44C97E0F Traes_1BS_C1367433E Traes_1BS_CC6C7C336 Traes_1BS_CED16EE7A Traes_1BS_CED16EE7A1 Traes_1BS_D837C1ADC Traes_1BS_D8BFAA83B Traes_1BS_E9A9CB13C Traes_1BS_EABA5126F Traes_1DL_049336E2A Traes_1DL_0D7B55EF1 Traes_1DL_0D8E64F49
Traes_1DL_355BCBDD1 Traes_1DL_49C4E170C1 Traes_1DL_6433151E0 Traes_1DL_65C193028 Traes_1DL_6ABDC1768 Traes_1DL_6B1206AF4 Traes_1DL_78D0BD892 Traes_1DL_81AB2AE99 Traes_1DL_82A5B3AB4 Traes_1DL_8C08BB27F Traes_1DL_96374948E Traes_1DL_9926BBAE1 Traes_1DL_AD1D08A18 Traes_1DL_C84BEDC59 Traes_1DL_D240D3A0D Traes_1DL_EA9B70CDC Traes_1DL_EDF770437 Traes_1DL_F5C14B999 Traes_1DL_FB0D5284C Traes_1DS_3F816B920 Traes_1DS_8E3528A56 Traes_1DS_964039E5E Traes_1DS_9C041C718 Traes_1DS_B664B901C Traes_1DS_B75D2A1E3
Traes_1DS_C1D7139D7 Traes_1DS_E89ABDAC6 Traes_1DS_F3A99134B Traes_2AL_05FE406AF1 Traes_2AL_0AC4D8229 Traes_2AL_1DC03057C Traes_2AL_24DD39CBA Traes_2AL_25A3F6BAC Traes_2AL_2A42FC052 Traes_2AL_2EFFD7933 Traes_2AL_30C96B5F1 Traes_2AL_351407EFF Traes_2AL_36868A902 Traes_2AL_3C8EB4701 Traes_2AL_3E4F9254A Traes_2AL_3FFBC7FF5 Traes_2AL_4D0085951 Traes_2AL_50F552E3A Traes_2AL_5B62FAAE0 Traes_2AL_6F240D77A Traes_2AL_7166BAD57 Traes_2AL_839C94CA3 Traes_2AL_861264C52 Traes_2AL_8A7050D28 Traes_2AL_9D5F79DE4
Traes_2AL_A06D9899D Traes_2AL_A178D0936 Traes_2AL_A45F6AEBE Traes_2AL_ACE423C37 Traes_2AL_C846ABEA3 Traes_2AL_E6ACD9F9B Traes_2AL_E7B360A43 Traes_2AL_FB92D7385 Traes_2AL_FD659FDD0 Traes_2AL_FE67631DA Traes_2AS_06FA4FEDE Traes_2AS_151D763E0 Traes_2AS_21069441E Traes_2AS_372AE3167 Traes_2AS_3F25BD910 Traes_2AS_6A8726CC5 Traes_2AS_7922F879A Traes_2AS_82EA1C8C3 Traes_2AS_A3D7B5DD3 Traes_2AS_A46CFE188 Traes_2AS_ABB7A97FA Traes_2AS_B86EFFF66 Traes_2AS_DC5AE3FC9 Traes_2AS_FE8CA85C9 Traes_2BL_047344CB6
Traes_2BL_0AF92756E Traes_2BL_1D68D06FF Traes_2BL_216652F6B Traes_2BL_269E2CEF3 Traes_2BL_29976CB3E Traes_2BL_498D3C259 Traes_2BL_56779CC56 Traes_2BL_583D73025 Traes_2BL_5919F7A68 Traes_2BL_5CF7B7FB3 Traes_2BL_5D16D7435 Traes_2BL_62B18949F Traes_2BL_7384CD642 Traes_2BL_739A3AD20 Traes_2BL_78014DF6E Traes_2BL_79551C9AC Traes_2BL_7A01C0963 Traes_2BL_83CBA1167 Traes_2BL_8CD42B820 Traes_2BL_8F0394CFD Traes_2BL_9113AEA63 Traes_2BL_9212477E8 Traes_2BL_9F90BEAFE Traes_2BL_A6E213603 Traes_2BL_AA9337DF3
Traes_2BL_AD915D89A Traes_2BL_B51F2BBE0 Traes_2BL_C3533A6D6 Traes_2BL_C5A1C8C48 Traes_2BL_C6F8E6E00 Traes_2BL_C80835336 Traes_2BL_C81906977 Traes_2BL_D391F1999 Traes_2BL_D90DD4454 Traes_2BL_D9F91A381 Traes_2BL_E02E0F5B8 Traes_2BL_EE07D07E4 Traes_2BL_F1601871B Traes_2BL_F647AD1DE Traes_2BL_F85F9E8DC Traes_2BL_FC2924B96 Traes_2BS_100D64F8D Traes_2BS_160BF43AA Traes_2BS_1BA4D61A5 Traes_2BS_1BA4D61A51 Traes_2BS_1C78A6D4C Traes_2BS_300A220C8 Traes_2BS_313D7F38E Traes_2BS_33A33F756 Traes_2BS_4335A70C9
Traes_2BS_4351F4CF6 Traes_2BS_458576573 Traes_2BS_49F0CFA00 Traes_2BS_49F0CFA001 Traes_2BS_58E7D5315 Traes_2BS_5C5698050 Traes_2BS_5D9CD75EE Traes_2BS_79D534D71 Traes_2BS_7C75EBA4A Traes_2BS_7F29300C6 Traes_2BS_7F2C6E45A Traes_2BS_80CC51D52 Traes_2BS_8ECA7EEB5 Traes_2BS_8FF7A4DD7 Traes_2BS_9C5BE0FE9 Traes_2BS_A6C9026D8 Traes_2BS_B6E90913E Traes_2BS_CDE410A7D Traes_2BS_DB84FD07D Traes_2BS_E04AF07BD Traes_2BS_F6A5E8996 Traes_2BS_FB3F5E589 Traes_2DL_0307970FA Traes_2DL_07C68D56E Traes_2DL_0B8CC2FE7
Traes_2DL_0DD946101 Traes_2DL_0F0A9C3B9 Traes_2DL_1827C450E Traes_2DL_1A96F8542 Traes_2DL_1C4C67BC8 Traes_2DL_21515F05F Traes_2DL_22785C481 Traes_2DL_24AC58D40 Traes_2DL_25287D785 Traes_2DL_2554967F5 Traes_2DL_2704A35AE Traes_2DL_2704A35AE1 Traes_2DL_2D3C40C9A Traes_2DL_4B466C656 Traes_2DL_63DB5576F Traes_2DL_64803388A Traes_2DL_6816DFA52 Traes_2DL_709C81859 Traes_2DL_71EEB706A Traes_2DL_8637B1269 Traes_2DL_8DC66AF84 Traes_2DL_A22E35C27 Traes_2DL_C1F0700CA Traes_2DL_C7DC0EAAD Traes_2DL_CF1491615
Traes_2DL_DAAE7AFAF Traes_2DL_DF147C00C Traes_2DL_E1D16B3C9 Traes_2DL_EA93B788F Traes_2DL_EE27C8409 Traes_2DL_F1CC5BD18 Traes_2DS_28E23A3D3 Traes_2DS_33EEEAFE1 Traes_2DS_35EE45BA2 Traes_2DS_3674D04D1 Traes_2DS_561549A20 Traes_2DS_637EBDDC6 Traes_2DS_6BFAA38F7 Traes_2DS_701862F98 Traes_2DS_7074B7F44 Traes_2DS_742E15E4A Traes_2DS_77EE9D5CB Traes_2DS_79BAC8C75 Traes_2DS_88B399936 Traes_2DS_9825B7EB1 Traes_2DS_985CFD29C Traes_2DS_BD3856CD8 Traes_2DS_C6B631387 Traes_2DS_D10B853E3 Traes_2DS_D7799B2CD
Traes_2DS_D9BBDFA85 Traes_2DS_E695A9776 Traes_2DS_E787AA7EF Traes_2DS_F1F96F8B9 Traes_2DS_FBC3144B1 Traes_3AL_03EED6709 Traes_3AL_0AE6F0BD1 Traes_3AL_0FFDB21D6 Traes_3AL_1EE4D8109 Traes_3AL_231D9596A Traes_3AL_335CB8A70 Traes_3AL_38DF202C5 Traes_3AL_51989AB3B Traes_3AL_5D9FF17D7 Traes_3AL_63E53F065 Traes_3AL_644FFC911 Traes_3AL_7CC0C8632 Traes_3AL_89EF640CE Traes_3AL_8B53818F8 Traes_3AL_A473E9B79 Traes_3AL_BC81D5BF3 Traes_3AL_C266EE79C Traes_3AL_C74E7BDC7 Traes_3AL_CE3238869 Traes_3AL_E6AA7BE6C
Traes_3AL_EEE2DD2B7 Traes_3AL_F067BB20E Traes_3AL_F8C3F27A3 Traes_3AS_13C53D119 Traes_3AS_18C9DA7C5 Traes_3AS_2CD6A2085 Traes_3AS_4A806BAF2 Traes_3AS_4DCCF1D53 Traes_3AS_4DCCF1D531 Traes_3AS_5A0EB37C5 Traes_3AS_5D3F28C58 Traes_3AS_8308CA702 Traes_3AS_8D29FEB56 Traes_3AS_8D9EB0A86 Traes_3AS_944D741DB Traes_3AS_CED16EE7A Traes_3AS_EF2EDA54E Traes_3B_0A27A32B2 Traes_3B_0AE37C58E Traes_3B_1B1E1E2B1 Traes_3B_38EDA89A21 Traes_3B_49E1FE57E Traes_3B_5EE8348ED1 Traes_3B_636D755BB Traes_3B_78F5B1B09
Traes_3B_88DAF5617 Traes_3B_990298FF5 Traes_3B_BC21A4509 Traes_3B_D6CE2B369 Traes_3DL_09A7FF7E3 Traes_3DL_1107B4997 Traes_3DL_12C52CDD9 Traes_3DL_134AA2E39 Traes_3DL_3FD1C807F Traes_3DL_543D05E09 Traes_3DL_6207B0CD3 Traes_3DL_7B8EA3D23 Traes_3DL_920C6D20E Traes_3DL_A3057429A Traes_3DL_A4E85E705 Traes_3DL_CB9CA6DF6 Traes_3DL_CBB57F249 Traes_3DL_FDC994904 Traes_3DS_286DCD7D7 Traes_3DS_9C173AB38 Traes_3DS_A83395A8C Traes_3DS_F18F3A1A1 Traes_3DS_FEECE39D3 Traes_4AL_096D26391 Traes_4AL_17EE784F9
Traes_4AL_17EF01185 Traes_4AL_1AA2E495B Traes_4AL_23F5325B3 Traes_4AL_27F2F1DB0 Traes_4AL_3216C08CD Traes_4AL_4437AE84A Traes_4AL_5D644DE5A Traes_4AL_69CE94C14 Traes_4AL_69EEFB3DA Traes_4AL_6EAADC566 Traes_4AL_713055A6B Traes_4AL_7B0885A64 Traes_4AL_7DA31D3F3 Traes_4AL_87C7DAF64 Traes_4AL_8C925A6A2 Traes_4AL_90736C93B Traes_4AL_916C10D30 Traes_4AL_942AB76AE Traes_4AL_A1BEA87AB Traes_4AL_AF98E785A Traes_4AL_B27572959 Traes_4AL_B35835FEE Traes_4AL_BA28527F3 Traes_4AL_CCF365247 Traes_4AL_CED16EE7A
Traes_4AL_DA093AE07 Traes_4AL_E4923ADDD Traes_4AL_F5E83F7BA Traes_4AL_FF377A215 Traes_4AS_1A6574DF6 Traes_4AS_287BFDB11 Traes_4AS_2F8511C12 Traes_4AS_4D1643E73 Traes_4AS_4EFBA88E4 Traes_4AS_5C36E4DE1 Traes_4AS_71D646704 Traes_4AS_7367C035A Traes_4AS_74EE1FD0E Traes_4AS_812896652 Traes_4AS_86F1F1FDA Traes_4AS_9FDF1BC1C Traes_4AS_A3EAF8C80 Traes_4AS_B0CD74B2A Traes_4AS_BEE2DCB1B Traes_4AS_D83CE355A Traes_4AS_DA6AF313C Traes_4AS_E60095431 Traes_4AS_E7B757DEA Traes_4AS_FFBB7FADF Traes_4BL_09910AFF8
Traes_4BL_0C7FECAE9 Traes_4BL_0E0F2835C Traes_4BL_1023F327B Traes_4BL_28D1B8338 Traes_4BL_2EC596132 Traes_4BL_31CA6CB0E Traes_4BL_500413775 Traes_4BL_52E0F4F0C Traes_4BL_54D7F5BEB Traes_4BL_64CA7E17F Traes_4BL_6E43FAB08 Traes_4BL_7AF4C0292 Traes_4BL_8E6854176 Traes_4BL_934FB6A55 Traes_4BL_9DAE36A58 Traes_4BL_ABFD362B6 Traes_4BL_B01346193 Traes_4BL_B8FFB0854 Traes_4BL_B93789DA3 Traes_4BS_0EFF3C2EA Traes_4BS_1BA2AF777 Traes_4BS_1F1DD916C Traes_4BS_23B0029CF Traes_4BS_288EDB690 Traes_4BS_2DE322007
Traes_4BS_2E2CB7DC0 Traes_4BS_345A10250 Traes_4BS_4A62A155D Traes_4BS_4C93C1E27 Traes_4BS_691474F5B Traes_4BS_760023A83 Traes_4BS_829218458 Traes_4BS_929E7B27B Traes_4BS_A201BFD97 Traes_4BS_A86213875 Traes_4BS_AAD6CD6B8 Traes_4BS_CEC2BA6E9 Traes_4BS_F7F9DE1D4 Traes_4BS_FE55994BB Traes_4DL_090DA8078 Traes_4DL_097863C94 Traes_4DL_0A20FE93D Traes_4DL_0ED84805B Traes_4DL_17E425D64 Traes_4DL_1C776B171 Traes_4DL_1C83E15D3 Traes_4DL_21C202E37 Traes_4DL_28A7E8B08 Traes_4DL_36D5EAC55 Traes_4DL_3777E2975
Traes_4DL_3BA6D553A Traes_4DL_3D01CCCF7 Traes_4DL_4F3809E26 Traes_4DL_5E464A893 Traes_4DL_5F7339A1F Traes_4DL_64FE66D93 Traes_4DL_66E2307871 Traes_4DL_72566DB8B Traes_4DL_7BD111225 Traes_4DL_7C6140BA4 Traes_4DL_7F0E9D8DE Traes_4DL_80B1FF9AC Traes_4DL_834EFB9EF Traes_4DL_86C432E04 Traes_4DL_9CA7F677D Traes_4DL_A0FB58F7A Traes_4DL_AA51A43E7 Traes_4DL_BC11B1968 Traes_4DL_C4CB3D5AF Traes_4DL_CED16EE7A Traes_4DL_DA70DBAFC Traes_4DL_DBFA80979 Traes_4DL_DD543DFB9 Traes_4DL_DFCF4A15A Traes_4DL_EDE04BD04
Traes_4DL_FD010545A Traes_4DL_FE62796BF Traes_4DS_080C3A615 Traes_4DS_138E9F824 Traes_4DS_139FEBA6C Traes_4DS_276818E4F Traes_4DS_3C177E1A3 Traes_4DS_5CEB4DB49 Traes_4DS_6DB86B788 Traes_4DS_A6EB74E35 Traes_4DS_AA1F41581 Traes_4DS_AED0FD434 Traes_4DS_D41BE51F6 Traes_4DS_FFB60FF11 Traes_5AL_007BA36FB Traes_5AL_076889384 Traes_5AL_1A1525551 Traes_5AL_1F730D0C4 Traes_5AL_272CF523B Traes_5AL_2D155BBEF Traes_5AL_2EDDF65BE Traes_5AL_30B19A0FF Traes_5AL_3BDFF976D Traes_5AL_3D9E58850 Traes_5AL_4C72C5BCB
Traes_5AL_6CBEA6C79 Traes_5AL_6FF34F1C3 Traes_5AL_703E8B839 Traes_5AL_8F1BDED97 Traes_5AL_A812709F2 Traes_5AL_AF5BB9084 Traes_5AL_B1B633AE9 Traes_5AL_BDEA0E355 Traes_5AL_C9159E011 Traes_5AL_CED16EE7A Traes_5AL_D05BE87FD Traes_5AL_DC975C4DB Traes_5AL_DCEF8DEFD Traes_5AL_DEC0287E4 Traes_5AL_E6F902890 Traes_5AL_EB683A676 Traes_5AL_F1522B81F Traes_5AL_F7E6EB5BF Traes_5AS_1098CE9FE Traes_5AS_127D58E71 Traes_5AS_2743D6D23 Traes_5AS_5C5BA8A57 Traes_5AS_7158B51F3 Traes_5AS_76C9E9E98 Traes_5AS_CED16EE7A
Traes_5AS_CED16EE7A1 Traes_5AS_DB45AC73C Traes_5AS_E237A1148 Traes_5BL_04CF9526F Traes_5BL_06912B45B Traes_5BL_0C649141B Traes_5BL_0FB82E7C8 Traes_5BL_0FD7BC6D5 Traes_5BL_18404A346 Traes_5BL_19128EEFA Traes_5BL_1F22A523A Traes_5BL_201268B6D Traes_5BL_281A4A114 Traes_5BL_2A5B86915 Traes_5BL_2B94AACE6 Traes_5BL_2D53A6625 Traes_5BL_3367D4BA2 Traes_5BL_3708D914A Traes_5BL_3882BC657 Traes_5BL_3A58EE4AD Traes_5BL_3EBE036D8 Traes_5BL_4A79F703F Traes_5BL_4FF2C7B94 Traes_5BL_4FF2C7B941 Traes_5BL_588743D55
Traes_5BL_5DA361176 Traes_5BL_5DA3611761 Traes_5BL_619A5623A Traes_5BL_6216A6108 Traes_5BL_6248FA749 Traes_5BL_63DA0055E Traes_5BL_654EC9CB5 Traes_5BL_67F21E70A Traes_5BL_6F2D345E2 Traes_5BL_6FBA7CC33 Traes_5BL_7F59B65A3 Traes_5BL_877AD3678 Traes_5BL_8818A51EC Traes_5BL_990470B16 Traes_5BL_9AA59B2EB Traes_5BL_A652A05E4 Traes_5BL_A849245D2 Traes_5BL_A89BFEF6C Traes_5BL_AE9200E0C Traes_5BL_AFA307DC5 Traes_5BL_B0E6CD0751 Traes_5BL_B35A2E6B2 Traes_5BL_B3C05BE6C Traes_5BL_B6C71B544 Traes_5BL_BC02222A4
Traes_5BL_BE00B2882 Traes_5BL_C05A786BB Traes_5BL_D4C452B20 Traes_5BL_D7BE0A670 Traes_5BL_D964C548E Traes_5BL_DE1F15859 Traes_5BL_DE557099D Traes_5BL_DF8EC4A24 Traes_5BL_E11532CC9 Traes_5BL_E1212466B Traes_5BL_E3B4CA318 Traes_5BL_E654B7341 Traes_5BL_EC1F3715B1 Traes_5BL_EE25CD53E Traes_5BL_EF07069FC Traes_5BL_F2007E6B0 Traes_5BL_F24FCFA121 Traes_5BL_F33327C47 Traes_5BL_F61772C99 Traes_5BL_F7E6E35B8 Traes_5BS_280DD47B9 Traes_5BS_284F5B4DA Traes_5BS_2E3C6FD91 Traes_5BS_31AC7FC5F Traes_5BS_498B19FB1
Traes_5BS_5584A8520 Traes_5BS_87F876396 Traes_5BS_A109FECB1 Traes_5BS_AE8F8B4E8 Traes_5BS_CED16EE7A Traes_5BS_D0319F099 Traes_5BS_DFCC9863A Traes_5BS_EC0763430 Traes_5BS_F8C1EF344 Traes_5BS_FAE4E3F3E Traes_5DL_003212F7B Traes_5DL_02E63E038 Traes_5DL_0536EE4FC Traes_5DL_05C72D2BB Traes_5DL_11F618A4D Traes_5DL_25FA5CCA4 Traes_5DL_265D8AFA9 Traes_5DL_2C0C05FEF Traes_5DL_2E700FDD1 Traes_5DL_34595A8CC Traes_5DL_38D7997D0 Traes_5DL_39B174FCC Traes_5DL_3B7589BD0 Traes_5DL_462BFDCC5 Traes_5DL_5D1620AA5
Traes_5DL_5E3329221 Traes_5DL_640A0E637 Traes_5DL_6CEB3F3BB Traes_5DL_701598D5F Traes_5DL_74C0145C4 Traes_5DL_7CD048760 Traes_5DL_9C4EA29FC Traes_5DL_9CDB3E927 Traes_5DL_B5491B1D9 Traes_5DL_B66E17C84 Traes_5DL_BAC2938B3 Traes_5DL_BCB71D32C Traes_5DL_C1D34947C Traes_5DL_C334D859A Traes_5DL_C3D0E3EFF Traes_5DL_C5D9E96D4 Traes_5DL_C736DAF90 Traes_5DL_C746E1CEC Traes_5DL_C7DFEF277 Traes_5DL_C8AC411F1 Traes_5DL_CE48C5E39 Traes_5DL_D14ED05B6 Traes_5DL_D2C797D09 Traes_5DL_D85DBC184 Traes_5DL_DB93C2CFF
Traes_5DL_DD957BA6D Traes_5DL_DE6A1D908 Traes_5DL_DEDE5D8D8 Traes_5DL_E403FD8FC Traes_5DL_F62190F0A1 Traes_5DL_F96B51CD6 Traes_5DL_FCE0A7B17 Traes_5DS_0F4014DA2 Traes_5DS_4F348B3E1 Traes_5DS_7070A1561 Traes_5DS_7FCEC252F Traes_5DS_A0D62F2C4 Traes_5DS_A3353054E Traes_5DS_F4C284210 Traes_5DS_F4C2842101 Traes_6AL_068EBF680 Traes_6AL_0F750BED5 Traes_6AL_1AA3354BA Traes_6AL_1DE0FE086 Traes_6AL_279FFF8B0 Traes_6AL_3964EC50D Traes_6AL_48165ABE5 Traes_6AL_50861A308 Traes_6AL_61AFCF7B0 Traes_6AL_6A363ED85
Traes_6AL_6E6C380B9 Traes_6AL_6F38563E7 Traes_6AL_835866EA9 Traes_6AL_86BABC721 Traes_6AL_8BF77066D Traes_6AL_9DC727B0F Traes_6AL_B67CE5EBD Traes_6AL_B8489B461 Traes_6AL_BB162413C Traes_6AL_C11B22ED8 Traes_6AL_CDE19196B Traes_6AL_CED16EE7A Traes_6AL_D405C6031 Traes_6AL_D6BA531C1 Traes_6AL_D6BA531C11 Traes_6AL_D9F398420 Traes_6AL_E35C8085A Traes_6AL_E35C8085A1 Traes_6AL_E67C19D05 Traes_6AL_EA44363F1 Traes_6AL_FBFBA69E9 Traes_6AL_FFAF30242 Traes_6AS_0A9CA34EB Traes_6AS_1E6A90D78 Traes_6AS_281AF94BC
Traes_6AS_2941E06A0 Traes_6AS_29B3E9858 Traes_6AS_2E6F75FB3 Traes_6AS_34F8549DD Traes_6AS_3BCAD6634 Traes_6AS_6618A2CE8 Traes_6AS_73BB49D01 Traes_6AS_7B009E0EB Traes_6AS_80D939E7C Traes_6AS_97A83A8F3 Traes_6AS_982D1FE34 Traes_6AS_C2D8EED86 Traes_6AS_DEE944C72 Traes_6AS_E2D749DA7 Traes_6AS_E89EE5F07 Traes_6AS_EB590F732 Traes_6AS_F47C7B79C Traes_6AS_F9770B3A1 Traes_6AS_FDF16F4EA Traes_6BL_08F77FAA5 Traes_6BL_09F719397 Traes_6BL_102D3B9FB Traes_6BL_2103D4D26 Traes_6BL_36233D46E Traes_6BL_3DFFABABA
Traes_6BL_41FE810E6 Traes_6BL_53A305F99 Traes_6BL_55445DC2D Traes_6BL_55882F049 Traes_6BL_62B5BA6F3 Traes_6BL_6D50346C9 Traes_6BL_6F18AFCE3 Traes_6BL_79812CFC3 Traes_6BL_882745936 Traes_6BL_89504768F Traes_6BL_8D21A769D Traes_6BL_9145A9A11 Traes_6BL_9EF185F05 Traes_6BL_9EF185F051 Traes_6BL_A23FE7717 Traes_6BL_A8F70CFA6 Traes_6BL_B496B28E5 Traes_6BL_CE3B6BEE3 Traes_6BL_E53662A7F Traes_6BS_09E48B2F6 Traes_6BS_3B777AAC7 Traes_6BS_562BA5C37 Traes_6BS_58C51B7EF Traes_6BS_7388DE5F9 Traes_6BS_85AA7A67F
Traes_6BS_9B80698D3 Traes_6BS_CA0E2C9F2 Traes_6BS_CED16EE7A Traes_6BS_D9ACD7ABE Traes_6DL_0BD10BBA7 Traes_6DL_13703732A Traes_6DL_18E00F8E4 Traes_6DL_239151DA0 Traes_6DL_2EC6B5AB9 Traes_6DL_31EE00985 Traes_6DL_31EE009851 Traes_6DL_36006E6FD Traes_6DL_368A61C3A Traes_6DL_3E3F2C42E Traes_6DL_47AC09404 Traes_6DL_565B3D7EC Traes_6DL_62765D9CD Traes_6DL_647D4C6AE Traes_6DL_7E7208AB6 Traes_6DL_7FA31D442 Traes_6DL_841304DCB Traes_6DL_91B628FEA Traes_6DL_96A65AD5E Traes_6DL_9872F14C6 Traes_6DL_9E56AAB16
Traes_6DL_A56203CAE Traes_6DL_AD82AB661 Traes_6DL_B78A92435 Traes_6DL_C44F19089 Traes_6DL_C91BB80C3 Traes_6DL_CED16EE7A Traes_6DL_D582C5427 Traes_6DL_DC1759EC7 Traes_6DL_E2E8047EE Traes_6DL_E3AEC5E67 Traes_6DL_E5C93660D Traes_6DL_F014674D8 Traes_6DL_F11C3C833 Traes_6DL_F9179CEF0 Traes_6DL_FECA3FE13 Traes_6DS_03416621F Traes_6DS_0A63BBC50 Traes_6DS_0AC635A1C Traes_6DS_0AC635A1C1 Traes_6DS_12F5EA13A Traes_6DS_4F3D1F2D3 Traes_6DS_50AE0D0A6 Traes_6DS_6ECD63B95 Traes_6DS_731D6507E Traes_6DS_7C4DB9972
Traes_6DS_A2C34EB4A Traes_6DS_DC55B169F Traes_6DS_DDBD7E4E1 Traes_6DS_DDBD7E4E11 Traes_6DS_DDBD7E4E12 Traes_7AL_000E0A8FA Traes_7AL_2A96412C6 Traes_7AL_6667D006B Traes_7AL_6C94D6216 Traes_7AL_6FA5A7B0C Traes_7AL_A00A370A4 Traes_7AL_CED16EE7A Traes_7AL_CED16EE7A1 Traes_7AL_CF1B77832 Traes_7AL_D12C48F5D Traes_7AL_DA0239FF0 Traes_7AL_F0A57C0C2 Traes_7AL_FF5852F09 Traes_7AS_2DF14471C Traes_7AS_32FDD19C8 Traes_7AS_42927FF78 Traes_7AS_4BEFBF96F Traes_7AS_77BACDED6 Traes_7AS_8E7623358 Traes_7AS_9D08DB635
Traes_7AS_A6C4F79C3 Traes_7AS_B17BC0FC2 Traes_7AS_B261ECC85 Traes_7AS_BB6A2C031 Traes_7AS_CED16EE7A Traes_7AS_E3CB2A81A Traes_7AS_EDFB9AC0D Traes_7AS_F139D99CF Traes_7AS_F5102FC6C Traes_7BL_00EB63C30 Traes_7BL_0D56AD95C Traes_7BL_10239607B Traes_7BL_2A37974B6 Traes_7BL_2B9410B83 Traes_7BL_32DED5841 Traes_7BL_66478C383 Traes_7BL_9245842D2 Traes_7BL_998EC9F74 Traes_7BL_AD1C9F218 Traes_7BL_B7D288EE4 Traes_7BL_C12DC1916 Traes_7BL_C34023629 Traes_7BL_CED16EE7A Traes_7BL_E3CD18894 Traes_7BS_0AA920858
Traes_7BS_1D9F44049 Traes_7BS_3ADBFF16E Traes_7BS_5F17B1022 Traes_7BS_62A8A6F7E Traes_7BS_6D0676F00 Traes_7BS_6FF6EB66F Traes_7BS_8C986FA69 Traes_7BS_8FE5A885D Traes_7BS_D7250506B Traes_7BS_DEE3B21E5 Traes_7BS_E4E1FAA96 Traes_7BS_EEB5C1898 Traes_7BS_F71586326 Traes_7BS_FD09F04FA Traes_7DL_01C740737 Traes_7DL_11CFCAD46 Traes_7DL_1AA9C00A3 Traes_7DL_2A079DBC4 Traes_7DL_377AF30FF Traes_7DL_65EC01395 Traes_7DL_68909D4E5 Traes_7DL_6D3662D48 Traes_7DL_7EB6DE0EA Traes_7DL_887D420B3 Traes_7DL_A3D997FE7
Traes_7DL_A558E74DF Traes_7DL_A7645D9D7 Traes_7DL_B228E9EA8 Traes_7DL_B9EF4FCAD Traes_7DL_C8947E753 Traes_7DL_CED16EE7A Traes_7DL_D99ED7064 Traes_7DL_E01308E59 Traes_7DL_E04AFA1CD Traes_7DL_EC536CF1C Traes_7DL_F18E38207 Traes_7DL_F2F257B36 Traes_7DL_F765BC51F Traes_7DL_FC4CCE028 Traes_7DS_1683F0E99 Traes_7DS_1B8FEEFE6 Traes_7DS_201B0FA05 Traes_7DS_22BF4A84B Traes_7DS_2562759C3 Traes_7DS_397385597 Traes_7DS_4300927A0 Traes_7DS_487069DA3 Traes_7DS_4E6E48F27 Traes_7DS_53FCE0C14 Traes_7DS_578B4D872
Traes_7DS_9881A234E Traes_7DS_A0CF92E8C Traes_7DS_B1FD1C84F Traes_7DS_B68F60932 Traes_7DS_D860AC11D Traes_7DS_E218FDAF2 Traes_7DS_E82F0FAE3 Traes_7DS_F30BDE73D Traes_7DS_F474E22D7 Traes_7DS_F61639C57
